Path2Models BMID000000142240: Insect hormone biosynthesis
Organism: Ajellomyces capsulata (strain NAm1 / WU24)
1 reaction and 1 gene.
The model assigns no subsystems; reactions are grouped by the KEGG pathway of their KEGG reaction, so a group may be only a fragment of its pathway. Arrows are two-way because the pipeline did not curate directions.

- H(+) + NADPH + cholesta-5,7-dien-3beta-ol <=> cholesterol + NADP(+) in the intracellular. Cholesterol:NADP+ delta7-oxidoreductase (EC 1.3.1.21), encoded by HCAG_02739.